Organism: Mycobacterium avium subsp. hominissuis. Proteins placed by automatic annotation (unreviewed entries).

Sub-pathway: spermidine from putrescine
Step 1 of 1: spermidine synthase (EC 2.5.1.16). Genes: speE (DFS55_09230, A0A2U2E4C3)
  S-adenosyl 3-(methylsulfanyl)propylamine + putrescine = S-methyl-5'-thioadenosine + spermidine + H(+) [RHEA:12721]

Pathway: spermidine biosynthesis (amine and polyamine biosynthesis) in Mycobacterium avium subsp. hominissuis.
